# Secondary metabolism > phenolics > flavonoid biosynthesis > aurones > aureusidin synthase

Organism: Citrus clementina
Source: MapMan bin assignment (PLAZA 5.0)

Genes assigned to this bin (1):
- LOC18053328 (polyphenol oxidase, chloroplastic)

Identifier: 9.2.2.8.1
Parent bin: Secondary metabolism > phenolics > flavonoid biosynthesis > aurones
